A KEGG organism pathway
Organism: Candidatus Hydrogenosomobacter endosymbioticus (Prokaryotes > Bacteria > Alphaproteobacteria > Hydrogenosomobacter)
Projected from a reference pathway through KEGG orthologs, so not all of it need apply to this organism.

Reactions:
Malonyl-CoA + Acyl-carrier protein => Malonyl-[acyl-carrier protein]. Malonyl-CoA + Acyl-carrier protein <=> CoA + Malonyl-[acyl-carrier protein] (R01626, EC 2.3.1.39). Catalysed by [acyl-carrier-protein] S-malonyltransferase: HYD_3860.
Apo-[acyl-carrier protein] => Acyl-carrier protein. CoA + Apo-[acyl-carrier protein] <=> Adenosine 3',5'-bisphosphate + Acyl-carrier protein (R01625, EC 2.7.8.7). Catalysed by holo-[acyl-carrier protein] synthase: acpS (HYD_0590).

Other genes on the map:
acpP (HYD_2190): acyl carrier protein [K02078]

This pathway is Mycolic acid biosynthesis - Candidatus Hydrogenosomobacter endosymbioticus.
KEGG pathway hec00074
Class: Metabolism > Lipid metabolism
